# Nicotinate and nicotinamide metabolism - Borrelia nietonii
KEGG pathway bny00760
Organism: Borrelia nietonii (Prokaryotes > Bacteria > Spirochaetota > Borrelia)
Derived from the reference map by orthology, which does not show that the pathway is active here.
Class: Metabolism > Metabolism of cofactors and vitamins

Reactions:
  Nicotinate D-ribonucleotide <=> Deamino-NAD+. ATP + Nicotinate D-ribonucleotide <=> Diphosphate + Deamino-NAD+ (R03005, EC 2.7.7.18). Catalysed by nicotinate-nucleotide adenylyltransferase: nadD (bhYOR_000793).
  Deamino-NAD+ => NAD+. ATP + Deamino-NAD+ + L-Glutamine + H2O <=> AMP + Diphosphate + NAD+ + L-Glutamate (R00257, EC 6.3.5.1). Catalysed by NAD+ synthase (glutamine-hydrolysing): nadE (bhYOR_000521).
  Nicotinate D-ribonucleotide <=> Nicotinate. Nicotinate D-ribonucleotide + Diphosphate + ADP + Orthophosphate <=> Nicotinate + 5-Phospho-alpha-D-ribose 1-diphosphate + ATP + H2O + H+ (R01724, EC 6.3.4.21). Catalysed by nicotinate phosphoribosyltransferase: bhYOR_000640.
  Nicotinamide => Nicotinate. Nicotinamide + H2O <=> Nicotinate + Ammonia (R01268, EC 3.5.1.19). Catalysed by nicotinamidase/pyrazinamidase: bhYOR_001243.
  Nicotinamide D-ribonucleotide <=> NAD+. ATP + Nicotinamide D-ribonucleotide <=> Diphosphate + NAD+ (R00137, EC 2.7.7.18). Catalysed by nicotinate-nucleotide adenylyltransferase: nadD.
  NAD+ => NADP+. ATP + NAD+ <=> ADP + NADP+ (R00104, EC 2.7.1.23). Catalysed by NAD+ kinase: bhYOR_000309.
